One subsystem of EMBL GEMs Fulvimarina manganoxydans CGMCC 1 10972, a genome-scale metabolic model of Fulvimarina manganoxydans CGMCC 1 10972: 4 reactions and 4 genes.
The model file names no subsystems; reactions are grouped by the subsystem or pathway that their identifiers have in BiGG, VMH, KEGG or MetaCyc, so a group may be only a fragment of its pathway.

1. Benzoylsuccinyl-CoA thiolase
   Coenzyme A + 4 H+ + O-Succinylbenzoyl-CoA <=> Succinyl-CoA + Benzoyl-CoA  (cytosol)

2. Succinyl:benzoate CoA transferase
   4 H+ + Succinyl-CoA + Benzoate <=> Succinate + Benzoyl-CoA  (cytosol)
   Genes: WP_084409125.1

3. Succinyl:4-hydroxybenzoate CoA transferase
   4-Hydroxybenzoate + Succinyl-CoA <=> Succinate + 4 hydroxybenoyl CoA  (cytosol)
   Genes: WP_084409125.1

4. 4-hydroxybenzoylCoA reducatse
   6 H+ + 4 hydroxybenoyl CoA + Ferredoxin (reduced form 4:2) => H2O + Benzoyl-CoA + Ferredoxin (oxidized form 4:2)  (cytosol)
   Genes: WP_084409545.1 and WP_084409546.1 and WP_084412186.1

Subsystem: Aromatic Compound degradation